RNA biosynthesis > RNA polymerase II-dependent transcription > transcription co-activation > MEDIATOR complex > tail module > component MED16
Salvia bowleyana, MapMan bin assignment (PLAZA 5.0)

Identifier: 15.3.4.4.3.6
Parent bin: RNA biosynthesis > RNA polymerase II-dependent transcription > transcription co-activation > MEDIATOR complex > tail module

Genes assigned to this bin (1):
- SalBow8G0447
